Organism: Triticum aestivum
Source: MapMan bin assignment (PLAZA 5.0)

Genes assigned to this bin (3):
- LOC123105736 (trafficking protein particle complex subunit 4)
- LOC123123563 (trafficking protein particle complex subunit 4)
- TraesCS5B03G1217600

MapMan bin: Vesicle trafficking > ER export trafficking > vesicle tethering > TRAPP-I tethering complex > component TRAPPC4/TRS23
Identifier: 22.1.3.1.4
Parent bin: Vesicle trafficking > ER export trafficking > vesicle tethering > TRAPP-I tethering complex
